A KEGG organism pathway
Organism: Triplophysa rosa (Eukaryotes > Animals > Fishes > Cypriniformes)
Genes are placed on KEGG's reference pathway by orthology. The organism may not use every step.

[Genes]
- cdk7 (130566216): cyclin-dependent kinase 7 [K02202; EC 2.7.11.22, 2.7.11.23]
- tbp (130559025): TATA-box-binding protein [K03120]
- tbpl2 (130560516): TATA box-binding protein-like 2 [K03120]
- tbpl1 (130572072): TATA box-binding protein-like 1 [K03120]
- gtf2a1l (130558877): TFIIA-alpha and beta-like factor [K03122]
- gtf2a1 (130565917): transcription initiation factor IIA subunit 1 [K03122]
- gtf2a2 (130557852): transcription initiation factor IIA subunit 2 [K03123]
- gtf2b (130550025): transcription initiation factor IIB [K03124]
- taf1 (130567597): transcription initiation factor TFIID subunit 1 isoform X1 [K03125; EC 2.3.1.48, 2.7.11.1]
- taf12 (130558083): transcription initiation factor TFIID subunit 12 [K03126]
- taf13 (130572018): transcription initiation factor TFIID subunit 13 [K03127]
- taf2 (130551219): transcription initiation factor TFIID subunit 2 isoform X1 [K03128]
- taf4l (130551744): transcription initiation factor TFIID subunit 4 isoform X1 [K03129]
- 130563307: transcription initiation factor TFIID subunit 4-like isoform X1 [K03129]
- taf4b (130566082): transcription initiation factor TFIID subunit 4 [K03129]
- taf4 (130571513): transcription initiation factor TFIID subunit 4 isoform X1 [K03129]
- taf5l (130552834): TAF5-like RNA polymerase II p300/CBP-associated factor-associated factor 65 kDa subunit 5L isoform X1 [K03130]
- taf5 (130552841): transcription initiation factor TFIID subunit 5 [K03130]
- taf6l (130565645): TAF6-like RNA polymerase II p300/CBP-associated factor-associated factor 65 kDa subunit 6L isoform X1 [K03131]
- taf6 (130570125): transcription initiation factor TFIID subunit 6 [K03131]
- taf7 (130563774): transcription initiation factor TFIID subunit 7 [K03132]
- taf10 (130568297): transcription initiation factor TFIID subunit 10 [K03134]
- taf11 (130544948): transcription initiation factor TFIID subunit 11 [K03135]
- gtf2e1 (130555490): general transcription factor IIE subunit 1 [K03136]
- gtf2e2 (130552767): transcription initiation factor IIE subunit beta isoform X1 [K03137]
- gtf2f1 (130560956): general transcription factor IIF subunit 1 [K03138]
- gtf2f2a (130553378): general transcription factor IIF subunit 2 isoform X1 [K03139; EC 5.6.2.-]
- gtf2f2b (130555346): general transcription factor IIF subunit 2b [K03139; EC 5.6.2.-]
- gtf2h1 (130550088): general transcription factor IIH subunit 1 isoform X1 [K03141]
- gtf2h2 (130546271): general transcription factor IIH subunit 2 [K03142]
- gtf2h3 (130568866): general transcription factor IIH subunit 3 [K03143]
- gtf2h4 (130566943): general transcription factor IIH subunit 4 [K03144]
- ccnh (130564324): cyclin-H [K06634]
- mnat1 (130559601): CDK-activating kinase assembly factor MAT1 [K10842]
- ercc3 (130557248): general transcription and DNA repair factor IIH helicase subunit XPB [K10843; EC 5.6.2.4]
- ercc2 (130564930): general transcription and DNA repair factor IIH helicase subunit XPD [K10844; EC 5.6.2.3]
- gtf2h5 (130566276): general transcription factor IIH subunit 5 [K10845]
- taf9 (130570151): transcription initiation factor TFIID subunit 9 [K14535]
- taf8 (130545541): transcription initiation factor TFIID subunit 8 [K14649]
- taf3 (130547521): transcription initiation factor TFIID subunit 3 isoform X1 [K14650]

Name of this pathway: Basal transcription factors - Triplophysa rosa
KEGG pathway tros03022
Class: Genetic Information Processing > Transcription
